# Mycolic acid biosynthesis - Burkholderia semiarida
KEGG pathway bser00074
Organism: Burkholderia semiarida (Prokaryotes > Bacteria > Betaproteobacteria > Burkholderia)
Genes are placed on KEGG's reference pathway by orthology. The organism may not use every step.
Only part of this genome's gene assignments is listed here.
Class: Metabolism > Lipid metabolism

[Reactions]
Apo-[acyl-carrier protein] => Acyl-carrier protein. CoA + Apo-[acyl-carrier protein] <=> Adenosine 3',5'-bisphosphate + Acyl-carrier protein (R01625, EC 2.7.8.7). Catalysed by holo-[acyl-carrier protein] synthase: acpS (R0290_05500).
